# Solute transport > primary active transport > V-type ATPase complex > membrane V0 subcomplex > subunit e

Organism: Lupinus albus
Source: MapMan bin assignment (PLAZA 5.0)

Genes assigned to this bin (2):
- Lalb_Chr20g0115821
- Lalb_Chr18g0050341

Identifier: 24.1.1.1.4
Parent bin: Solute transport > primary active transport > V-type ATPase complex > membrane V0 subcomplex
